L-tryptophan biosynthesis in Alkalisalibacterium limincola

Class: Amino-acid biosynthesis. Proteins placed by automatic annotation (unreviewed entries).

Sub-pathway: L-tryptophan from chorismate
Step 2 of 5: anthranilate phosphoribosyltransferase (EC 2.4.2.18). Genes: trpD (FU658_03860, A0A5C8KYL5)
  N-(5-phospho-beta-D-ribosyl)anthranilate + diphosphate = 5-phospho-alpha-D-ribose 1-diphosphate + anthranilate [RHEA:11768]
Step 4 of 5: indole-3-glycerol-phosphate synthase (EC 4.1.1.48). Genes: trpC (FU658_03865, A0A5C8KY45)
  1-(2-carboxyphenylamino)-1-deoxy-D-ribulose 5-phosphate + H(+) = (1S,2R)-1-C-(indol-3-yl)glycerol 3-phosphate + CO2 + H2O [RHEA:23476]
Step 5 of 5: tryptophan synthase (EC 4.2.1.20). Genes: trpA (FU658_09185, A0A5C8KMZ9), trpB (FU658_09190, A0A5C8KPR5)
  (1S,2R)-1-C-(indol-3-yl)glycerol 3-phosphate + L-serine = D-glyceraldehyde 3-phosphate + L-tryptophan + H2O [RHEA:10532]
